anthocyanin biosynthesis (pelargonidin 3-O-glucoside, cyanidin 3-O-glucoside)

Organism: Brachypodium distachyon
Source: BrachyCyc Gramene table (computationally predicted pathway/genome database)
The source copy stores no step order; order and directions below are inferred from shared metabolites.

Steps:
1. UDP-α-D-glucose + pelargonidin => UDP + pelargonidin-3-O-β-D-glucoside + H+ (EC 2.4.1.115; PELUDP-RXN)
   enzyme: transferase activity, transferring hexosyl groups, encoded by BRADI1G46850
2. cyanidin + UDP-α-D-glucose => cyanidin-3-O-β-D-glucoside + UDP + H+ (EC 2.4.1.115; RXN1F-775)
   enzyme: transferase activity, transferring hexosyl groups, encoded by BRADI1G46850

Genes (1): BRADI1G46850

Identifier: PWY-5125
Synonyms: cyanidin 3-O-glucoside biosynthesis
Pathway class: Anthocyanin Biosynthesis
Linked pathways: leucopelargonidin and leucocyanidin biosynthesis; (2R,3S,4S)-leucopelargonidin -> leucopelargonidin and leucocyanidin biosynthesis; (2R,3S,4S)-leucocyanidin -> leucopelargonidin and leucocyanidin biosynthesis
Evidence in the reference record: experimental
References: PMID 11130659, 14561507, 16084717, 15282635, 12828368, 11960739, 11820759, 14552794, 16106293, 11796114, 16494872, 10074715, 11316805, 12240335, 15647808, 15807784, 8819318, 11743081, 3970546, 16464150, 15882656, 12586894, 10938372, 14675436, 11117881, 12789508, 15860424

Summary (from the reference record of this pathway):
General background: Anthocyanins are water-soluble, secondary plant products that constitute a major subgroup (about 15 to 20%) of flavonoids. Almost all vascular plants possess basic anthocyanins such as pelargonidin-3-O-glucoside and cyaniding-3-O-glucoside (this pathway) responsible for the red to magenta coloration of flowers and fruits and delphinidin-3-O-glucoside (anthocyanin biosynthesis (delphinidin 3-O-glucoside)) introducing blue tones to the floral organs of plants [PMID 11130659]. Anthocyanins play important roles as pigments of flowers and fruits in numerous plants across the plant kingdom to attract insects for pollination and act as protectants against UV-B irradiation [PMID 14561507]. They also exhibit anti-oxidant activities and therefore may serve as potential anticancer [PMID 16084717] and anti-arteriosclerosis compounds in human health [PMID 15282635] [PMID 12828368] [PMID 11960739]. Anthocyanines constitute biological active metabolites that also modulate inter-species relationships being intimately connected with the co-existence of plants with, e.g. insects, mammals, and birds [PMID 11820759]. About the pathway: Enzymes: The crucial step in this pathway is the oxidation of leucoanthocyanidins to generate respective cyanidins. Despite of intensive research over the last years (e.g. [PMID 14552794] [PMID 16106293]) this enzymatic step is still not completely understood and requires further study. Anthocyanidin synthase (ANS), a 2-oxoglutarate iron-dependent oxygenase, catalyzes the penultimate step in the biosynthesis of the anthocyanin class of flavonoids [PMID 11796114]. Anthocyanidin synthase catalyzes the in vitro conversion of leucoanthocyanidins to dihydroflavonol and flavonol intermediates (cis- and trans-isoforms) and to a minor degree anthocyanidins. In addition, (+)-catechin was found to be accepted by the ANS forming a 4,4-dimer of the oxidized (+)-catechin [PMID 16494872]. The formation of colored anthocyanidins such as pelargonidin and cyanidin from colorless leucoanthocyanidins (leucopelargonidin, leucocyanidin) was detected by the ANS-catalyzed reaction in the presence of ferrous ion, 2-oxoglutarate and ascorbate, being followed by acidification with HCI [PMID 10074715]. It has been shown that recombinant ANSs from several model plant species, snapdragon, petunia, torenia, and maize, catalyze the formation of anthocyanidins in vitro through a 2-oxoglutarate-dependent oxidation of corresponding leucoanthocyanidins [PMID 11316805]. Assuming that the site of initial oxidation is the same for anthocyanidin and dihydroflavonol formation, evidence is presented for initial oxidation at the C-3 position of the flavonoid C-ring and for two bifurcating steps during catalysis by anthocyanidin synthase [PMID 12240335]. It is assumed that the anthocyanidin synthase proceeds via stereospecific hydroxylation at the C-3 atom of the leucocyanidins which furthermore spontaneously dehydrate and finally form stable isomers, i.e. anthocyanidin pseudobase (3-flaven-2,3-diol). The other enzyme of the pathway, UDPG: flavonoid 3-O-glucosyltransferase (3-UGT) is considered as a final enzyme necessary for producing the earliest stable anthocyanin molecules in plant cells. Glucosylation is one of the most prominent modifications of compounds involved in plant secondary metabolism and often represents final steps within a pathway [PMID 15647808]. Flavonoid 3-O-glucosyltransferases catalyzing red to magenta colored anthocyanins have been identified in many plant genera such as Arabidopsis [PMID 15807784] and Gentiana [PMID 8819318]. Regulation: The flavonoid biosynthetic pathway belongs to one of the most intensely studied areas of plant secondary metabolism [PMID 11743081] and provides probably the best-investigated regulatory system in plants [PMID 15860424]. It has long been suggested that enzymes involved in the phenylpropanoid and flavonoid pathweay form multienzyme complexes that channel substrates towards required metabolic routes and entail a complex regulation [PMID 3970546]. Anthocyanin and proanthocyanin biosynthesis is basically regulated by transcription factors with MYB or helix-loop-helix (HLH) domains and a WD40 protein. Those proteins are able to mutually interact in response to the demand of the plant resulting in the activation of corresponding structural pigmentation genes [PMID 16464150] [PMID 15882656] [PMID 12586894]. Little is known so far what regulates the regulators, but light and plant hormones have been established to be central to the expression of anthocyanin biosynthetic genes [PMID 16464150]. Transport: Anthocyanins are known to be accumulated in vacuoles where the acidic environment finally causes the alteration from colorless to colored pigments. A growing body of evidence specifies that flavonoid synthesis takes place in the cytoplasm indicating that a transport step is involved in the overall biosynthesis scheme [PMID 16464150]. Genes encoding glutathione S-transferases (GST's) linked to the sequestration of anthocyanins into the tonoplast have been found in Petunia (AN9) [PMID 10938372], carnation [PMID 12789508] and Arabidopsis (TT19) [PMID 14675436]. Besides transporters that bind to certain anthocyanins and carry them to the vacuole special intravacuolar bodies, i.e. anthocyanic vacuolar inclusions (AVIs) have been found to be involved in the transport and/or accumulation of anthocyanins. They appear to serve as anthocyanin traps concentrating the pigments (preferentially anthocyanidin 3,5-diglycosides) to a proteinaceous matrix [PMID 11117881].
